EMBL GEMs Gordonia kroppenstedtii DSM 45133 NP8 5: Exchange and demand reactions
Organism: Gordonia kroppenstedtii DSM 45133 NP8 5
125 reactions.

Boundary reactions, extracellular space, both ways: D-Glucose; H2O; H+; 2-Phosphoglycolate; 3,4-Dihydroxybenzoate; 4-Hydroxy-L-threonine; Chloride; L-alanine-D-glutamate-meso-2,6-diaminoheptanedioate-D-alanine; 5-Dehydro-D-gluconate; L-Arabinose; 4-Aminobutanoate; Acetaldehyde; Choline; Phosphate; Acetyl-cystine-bimane; Inosine; Ammonium; Acetamide; L-Asparagine; D-Alanine; L-Glutamine; L-Arginine; Allantoin; AMP; Cys-Gly; Maltose; N-Acetyl-D-glucosamine(anhydrous)N-Acetylmuramic acid; D Arabinose; Fe3+; L-Lysine; Ornithine; Arsenite; Arsenate; Potassium; L-Proline; Cellobiose; Methanol; Alpha Methyl D glucoside; Beta Methylglucoside; Bimane; R R 2 3 Butanediol; Butanesulfonate; Butanesulfonate; Butyrate (n-C4:0); Benzaldehyde; Benzoate; Calcium; Citrate; Magnesium; Mn2+; Co2+; Zinc; Succinate; CO2; L-Carnitine; Cu2+; O2; L-Glutamate; Cytidine; Diacetyl; Decanoate (n-C10:0); D-Lactate; Hexadecanoate (n-C16:0); Hexadecenoate (n-C16:1); Ethanesulfonate; Ethanesulfonate; Fe2+; Enterochelin; Folate; D-Fructose; D-Glucarate; D-Glucuronate; Glycerol 3-phosphate; D-Glyceraldehyde; Glycine betaine; Glycolate; Guanine; Hydrogen sulfide; 3-hydroxycinnamic acid; Hexanesulfonate; 3-(3-hydroxy-phenyl)propionate; Hypoxanthine; Taurine; Myo-Inositol; Isethionic acid; Isethionate; Maltoheptaose; D-Mannose 6-phosphate; Molybdate; Undecaprenyl-diphospho-N-acetylmuramoyl-(N-acetylglucosamine)-L-ala-D-glu-meso-2,6-diaminopimeloyl-D-ala-D-ala; Undecaprenyl diphosphate; Methanesulfonate; NMN; Nitrite; Nitric oxide; Undecaprenyl diphosphate galactose-rhamnose-mannose-abequose-acetyl; Octanoate (n-C8:0); Phenylacetaldehyde; Phenylacetic acid; Phthiocerol dimycocerosate A (Mtb); Phosphonate; Putrescine; Pyridoxamine; Pyridoxine; Sulfate; Urate; Spermidine; D-Ribose; Salmochelin-S4; D-Sorbitol; Shikimate; Sulfur; Sulfoacetate; D-tartrate; Thymine; Trehalose; Thiosulfate; Tetradecenoate (n-C14:1); Undecaprenyl phosphate; Uracil; Xanthosine.
Boundary reactions, cytosol, leaves the system: 4-Hydroxy-benzyl alcohol; Bis-molybdopterin guanine dinucleotide; Heme O; Siroheme.